Lipid IV(A) biosynthesis in Aliidiomarina shirensis

Class: Glycolipid biosynthesis. Proteins placed by automatic annotation (unreviewed entries).

Sub-pathway: lipid IV(A) from (3R)-3-hydroxytetradecanoyl-[acyl-carrier-protein] and UDP-N-acetyl-alpha-D-glucosamine
Step 1 of 6: acyl-[acyl-carrier-protein]--UDP-N-acetylglucosamine O-acyltransferase (EC 2.3.1.129). Genes: lpxA (CWE13_00750, A0A432WWQ5)
  a (3R)-hydroxyacyl-[ACP] + UDP-N-acetyl-alpha-D-glucosamine = a UDP-3-O-[(3R)-3-hydroxyacyl]-N-acetyl-alpha-D-glucosamine + holo-[ACP] [RHEA:67812]
Step 2 of 6: UDP-3-O-acyl-N-acetylglucosamine deacetylase (EC 3.5.1.108). Genes: lpxC (CWE13_06165, A0A432WUW5)
  a UDP-3-O-[(3R)-3-hydroxyacyl]-N-acetyl-alpha-D-glucosamine + H2O = a UDP-3-O-[(3R)-3-hydroxyacyl]-alpha-D-glucosamine + acetate [RHEA:67816]
Step 4 of 6: UDP-2,3-diacylglucosamine diphosphatase (EC 3.6.1.54). Genes: lpxH (CWE13_04055, A0A432WYH0)
  UDP-2-N,3-O-bis[(3R)-3-hydroxytetradecanoyl]-alpha-D-glucosamine + H2O = 2-N,3-O-bis[(3R)-3-hydroxytetradecanoyl]-alpha-D-glucosaminyl 1-phosphate + UMP + 2 H(+) [RHEA:25213]
Step 6 of 6: tetraacyldisaccharide 4'-kinase (EC 2.7.1.130). Genes: lpxK (CWE13_00500, A0A432WWR2)
  a lipid A disaccharide + ATP = a lipid IVA + ADP + H(+) [RHEA:67840]
